Organism: Psychroserpens burtonensis. Proteins placed by automatic annotation (unreviewed entries).

Sub-pathway: phenylpyruvate from prephenate
Step 1 of 1: prephenate dehydratase (EC 4.2.1.51). Genes: ES692_08705 (A0A5C7B7M3)
  prephenate + H(+) = 3-phenylpyruvate + CO2 + H2O [RHEA:21648]

Pathway: L-phenylalanine biosynthesis (amino-acid biosynthesis) in Psychroserpens burtonensis.
